Pathway: Arginine and proline metabolism - Methanomethylovorans hollandica
KEGG pathway mhz00330
Organism: Methanomethylovorans hollandica (Prokaryotes > Archaea > Methanobacteriota > Methanomethylovorans)
The steps and any description are KEGG's general ones. This genome's genes are matched to them by orthology.
Class: Metabolism > Amino acid metabolism

[Proline biosynthesis, glutamate => proline (module M00015, complete in this genome)]
(1) L-Glutamate => L-Glutamyl 5-phosphate. ATP + L-Glutamate <=> ADP + L-Glutamyl 5-phosphate (R00239, EC 2.7.2.11). Catalysed by glutamate 5-kinase: Metho_2029.
(2) L-Glutamyl 5-phosphate => L-Glutamate 5-semialdehyde. L-Glutamate 5-semialdehyde + Orthophosphate + NADP+ <=> L-Glutamyl 5-phosphate + NADPH + H+ (R03313, EC 1.2.1.41). Catalysed by glutamate-5-semialdehyde dehydrogenase: Metho_2028.
(3) L-Glutamate 5-semialdehyde <=> (S)-1-Pyrroline-5-carboxylate. L-Glutamate 5-semialdehyde <=> (S)-1-Pyrroline-5-carboxylate + H2O (R03314). Non-enzymatic.
(4) (S)-1-Pyrroline-5-carboxylate <=> L-Proline. L-Proline + NADP+ <=> (S)-1-Pyrroline-5-carboxylate + NADPH + H+ (R01251, EC 1.5.1.2). Catalysed by pyrroline-5-carboxylate reductase: Metho_2205.

[Polyamine biosynthesis, arginine => agmatine => putrescine => spermidine (module M00133, partly present)]
(1) L-Arginine => Agmatine. L-Arginine <=> Agmatine + CO2 (R00566, EC 4.1.1.19). Catalysed by arginine decarboxylase: Metho_1360.
(2) Agmatine => Putrescine. Agmatine + H2O <=> Putrescine + Urea (R01157, EC 3.5.3.11). Catalysed by agmatinase: Metho_0170.
(3) New starting compound: S-Adenosyl-L-methionine => S-Adenosylmethioninamine. Reaction R00178. No gene is listed for this step.
(4) S-Adenosylmethioninamine + Putrescine => Spermidine. Reaction R01920. No gene is listed for this step.

[Further reactions]
- N4-Acetylaminobutanal => 4-Acetamidobutanoate. N4-Acetylaminobutanal + NAD+ + H2O <=> 4-Acetamidobutanoate + NADH + H+ (R05050, EC 1.2.1.3). Catalysed by aldehyde dehydrogenase (NAD+): Metho_0357.
- (S)-1-Pyrroline-5-carboxylate <=> L-Proline. L-Proline + NAD+ <=> (S)-1-Pyrroline-5-carboxylate + NADH + H+ (R01248, EC 1.5.1.2). Catalysed by pyrroline-5-carboxylate reductase: Metho_2205.
- L-Ornithine => Putrescine. L-Ornithine <=> Putrescine + CO2 (R00670, EC 4.1.1.17). Catalysed by ornithine decarboxylase: Metho_0384.
- 4-Aminobutyraldehyde => 4-Aminobutanoate. 4-Aminobutyraldehyde + NADP+ + H2O <=> 4-Aminobutanoate + NADPH + H+ (R01986, EC 1.2.1.3). Catalysed by aldehyde dehydrogenase (NAD+): Metho_0357.
- 4-Aminobutyraldehyde => 4-Aminobutanoate. 4-Aminobutyraldehyde + NAD+ + H2O <=> 4-Aminobutanoate + NADH + H+ (R02549, EC 1.2.1.3). Catalysed by aldehyde dehydrogenase (NAD+): Metho_0357.
- Creatinine => N-Methylhydantoin. Creatinine + H2O <=> N-Methylhydantoin + Ammonia (R02922, EC 3.5.4.21). Catalysed by cytosine/creatinine deaminase: Metho_1301.
- L-1-Pyrroline-3-hydroxy-5-carboxylate => Hydroxyproline. Hydroxyproline + NAD+ <=> L-1-Pyrroline-3-hydroxy-5-carboxylate + NADH + H+ (R03291, EC 1.5.1.2). Catalysed by pyrroline-5-carboxylate reductase: Metho_2205.
- L-1-Pyrroline-3-hydroxy-5-carboxylate => Hydroxyproline. Hydroxyproline + NADP+ <=> L-1-Pyrroline-3-hydroxy-5-carboxylate + NADPH + H+ (R03293, EC 1.5.1.2). Catalysed by pyrroline-5-carboxylate reductase: Metho_2205.
- L-erythro-4-Hydroxyglutamate => (4R)-4-Hydroxy-2-oxoglutarate. L-erythro-4-Hydroxyglutamate + 2-Oxoglutarate <=> (4R)-4-Hydroxy-2-oxoglutarate + L-Glutamate (R05052, EC 2.6.1.1). Catalysed by aspartate aminotransferase: Metho_0198, Metho_0923.

[Modules complete in this genome]
- Proline biosynthesis, glutamate => proline (M00015)
